# Porphyrin metabolism - Acetobacter persici
KEGG pathway aper00860
Organism: Acetobacter persici (Prokaryotes > Bacteria > Alphaproteobacteria > Acetobacter)
The steps and any description are KEGG's general ones. This genome's genes are matched to them by orthology.
Class: Metabolism > Metabolism of cofactors and vitamins

Porphyrins are a group of chemical compounds with the backbone ring structure consisting of four linked pyrrole units. Metal complexes of porphyrins, as well as those of corrinoids with the one-carbon shorter ring structure, play important biological roles. They include iron-containing heme, magnesium-containing chlorophyll, nickel-containing coenzyme F430 and cobalt-containing cobamide (such as vitamin B12 coenzyme) as shown in this map.

Cobalamin biosynthesis, cobyrinate a,c-diamide => cobalamin (module M00122, complete in this genome):
1. Cob(II)yrinate a,c diamide => Adenosyl cobyrinate a,c diamide. 2 ATP + 2 Cob(II)yrinate a,c diamide + [Reduced NADPH---hemoprotein reductase] <=> 2 Triphosphate + 2 Adenosyl cobyrinate a,c diamide + [Oxidized NADPH---hemoprotein reductase] (R12184, EC 2.5.1.17). Catalysed by cob(I)alamin adenosyltransferase: A0U91_10610.
2. Adenosyl cobyrinate a,c diamide => Adenosyl cobyrinate hexaamide. Adenosyl cobyrinate a,c diamide + 4 L-Glutamine + 4 ATP + 4 H2O <=> Adenosyl cobyrinate hexaamide + 4 L-Glutamate + 4 Orthophosphate + 4 ADP (R05225, EC 6.3.5.10). Catalysed by adenosylcobyric acid synthase: A0U91_10615.
3. Adenosyl cobyrinate hexaamide => Adenosyl cobinamide. ATP + Adenosyl cobyrinate hexaamide + (R)-1-Aminopropan-2-ol <=> ADP + Orthophosphate + Adenosyl cobinamide (R07302, EC 6.3.1.10). Catalysed by cobalamin biosynthesis protein CobC: A0U91_10700; adenosylcobinamide-phosphate synthase: A0U91_10695.
4. Adenosyl cobinamide => Adenosyl cobinamide phosphate. Adenosyl cobinamide + ATP <=> Adenosyl cobinamide phosphate + ADP (R05221, EC 2.7.1.156). Catalysed by adenosylcobinamide kinase / adenosylcobinamide-phosphate guanylyltransferase: A0U91_10750. Alternatively: Adenosyl cobinamide + GTP <=> Adenosyl cobinamide phosphate + GDP (R06558, EC 2.7.1.156). Catalysed by adenosylcobinamide kinase / adenosylcobinamide-phosphate guanylyltransferase: A0U91_10750.
Alternative to steps 3-4: Adenosyl cobyrinate hexaamide => Adenosyl cobinamide phosphate. Adenosyl cobyrinate hexaamide + D-1-Aminopropan-2-ol O-phosphate + ATP <=> Adenosyl cobinamide phosphate + ADP + Orthophosphate (R06529, EC 6.3.1.10). Catalysed by cobalamin biosynthesis protein CobC: A0U91_10700; adenosylcobinamide-phosphate synthase: A0U91_10695.
5. Adenosyl cobinamide phosphate => Adenosine-GDP-cobinamide. Adenosyl cobinamide phosphate + GTP <=> Adenosine-GDP-cobinamide + Diphosphate (R05222, EC 2.7.7.62). Catalysed by adenosylcobinamide kinase / adenosylcobinamide-phosphate guanylyltransferase: A0U91_10750.
6. New starting compound: Dimethylbenzimidazole => N1-(5-Phospho-alpha-D-ribosyl)-5,6-dimethylbenzimidazole. Nicotinate D-ribonucleotide + Dimethylbenzimidazole <=> Nicotinate + N1-(5-Phospho-alpha-D-ribosyl)-5,6-dimethylbenzimidazole + H+ (R04148, EC 2.4.2.21). Catalysed by nicotinate-nucleotide--dimethylbenzimidazole phosphoribosyltransferase: A0U91_10745.
7. N1-(5-Phospho-alpha-D-ribosyl)-5,6-dimethylbenzimidazole => alpha-Ribazole. N1-(5-Phospho-alpha-D-ribosyl)-5,6-dimethylbenzimidazole + H2O <=> alpha-Ribazole + Orthophosphate (R04594, EC 3.1.3.73). Catalysed by alpha-ribazole phosphatase: A0U91_09170.
8. Adenosine-GDP-cobinamide + alpha-Ribazole => Cobamide coenzyme. Cobamide coenzyme + GMP <=> Adenosine-GDP-cobinamide + alpha-Ribazole (R05223, EC 2.7.8.26). Catalysed by adenosylcobinamide-GDP ribazoletransferase: A0U91_10740.

Cobalamin biosynthesis, anaerobic, uroporphyrinogen III => sirohydrochlorin => cobyrinate a,c-diamide (module M00924, partly present):
1. Uroporphyrinogen III => Precorrin 2. 2 S-Adenosyl-L-methionine + Uroporphyrinogen III <=> 2 S-Adenosyl-L-homocysteine + Precorrin 2 (R03194, EC 2.1.1.107). Catalysed by uroporphyrin-III C-methyltransferase / precorrin-2 dehydrogenase / sirohydrochlorin ferrochelatase: A0U91_03205.
2. Precorrin 2 => Sirohydrochlorin. Precorrin 2 + NAD+ <=> Sirohydrochlorin + NADH + H+ (R03947, EC 1.3.1.76). Catalysed by uroporphyrin-III C-methyltransferase / precorrin-2 dehydrogenase / sirohydrochlorin ferrochelatase: A0U91_03205.
3. Sirohydrochlorin => Cobalt-sirohydrochlorin. Reaction R05807. No gene is listed for this step.
4. Cobalt-sirohydrochlorin => Cobalt-factor III. Cobalt-sirohydrochlorin + S-Adenosyl-L-methionine <=> Cobalt-factor III + S-Adenosyl-L-homocysteine (R05808, EC 2.1.1.151). Catalysed by precorrin-2/cobalt-factor-2 C20-methyltransferase: A0U91_12280.
5. Cobalt-factor III => Cobalt-precorrin 4. S-Adenosyl-L-methionine + Cobalt-factor III + Reduced acceptor <=> S-Adenosyl-L-homocysteine + Cobalt-precorrin 4 + Acceptor (R11580, EC 2.1.1.272). Catalysed by precorrin-3B C17-methyltransferase / cobalt-factor III methyltransferase: A0U91_12285.
6. Cobalt-precorrin 4 => Cobalt-precorrin 5A. Cobalt-precorrin 4 + S-Adenosyl-L-methionine <=> Cobalt-precorrin 5A + S-Adenosyl-L-homocysteine (R05810, EC 2.1.1.271). Catalysed by precorrin-4/cobalt-precorrin-4 C11-methyltransferase: A0U91_12305.
7. Cobalt-precorrin 5A => Cobalt-precorrin 5B. Cobalt-precorrin 5A + H2O <=> Cobalt-precorrin 5B + Acetaldehyde (R07772, EC 3.7.1.12). Catalysed by cobalt-precorrin 5A hydrolase: A0U91_12300.
8. Cobalt-precorrin 5B => Cobalt-precorrin 6. Cobalt-precorrin 5B + S-Adenosyl-L-methionine <=> Cobalt-precorrin 6 + S-Adenosyl-L-homocysteine (R07773, EC 2.1.1.195). Catalysed by cobalt-precorrin-5B (C1)-methyltransferase: A0U91_12310.
9. Cobalt-precorrin 6 => Cobalt-dihydro-precorrin 6. Reaction R05812. No gene is listed for this step.
10. Cobalt-dihydro-precorrin 6 => Cobalt-precorrin 7. Cobalt-dihydro-precorrin 6 + S-Adenosyl-L-methionine <=> Cobalt-precorrin 7 + S-Adenosyl-L-homocysteine + CO2 (R07774, EC 2.1.1.196). Catalysed by precorrin-6B C5,15-methyltransferase / cobalt-precorrin-6B C5,C15-methyltransferase: A0U91_12295.
11. Cobalt-precorrin 7 => Cobalt-precorrin 8. Cobalt-precorrin 7 + S-Adenosyl-L-methionine <=> Cobalt-precorrin 8 + S-Adenosyl-L-homocysteine (R07775, EC 2.1.1.289). Catalysed by precorrin-6B C5,15-methyltransferase / cobalt-precorrin-6B C5,C15-methyltransferase: A0U91_12295.
12. Cobalt-precorrin 8 <=> Cobyrinate (R05814, EC 5.4.99.60). Catalysed by precorrin-8X/cobalt-precorrin-8 methylmutase: cobH (A0U91_12275).
13. Cobyrinate => Cob(II)yrinate a,c diamide. Reaction R05815. No gene is listed for this step.

Heme biosynthesis, plants and bacteria, glutamate => heme (module M00121, partly present):
1. L-Glutamate => L-Glutamyl-tRNA(Glu). tRNA(Glu) + L-Glutamate + ATP <=> L-Glutamyl-tRNA(Glu) + Diphosphate + AMP (R05578, EC 6.1.1.17). Catalysed by glutamyl-tRNA synthetase: A0U91_04285, A0U91_12460.
2. L-Glutamyl-tRNA(Glu) => (S)-4-Amino-5-oxopentanoate. Reaction R04109. No gene is listed for this step.
3. (S)-4-Amino-5-oxopentanoate => 5-Aminolevulinate. Reaction R02272. No gene is listed for this step.
4. 5-Aminolevulinate => Porphobilinogen. 2 5-Aminolevulinate <=> Porphobilinogen + 2 H2O (R00036, EC 4.2.1.24). Catalysed by porphobilinogen synthase: A0U91_12370.
5. Porphobilinogen => Hydroxymethylbilane. Reaction R00084. No gene is listed for this step.
6. Hydroxymethylbilane => Uroporphyrinogen III. Hydroxymethylbilane <=> Uroporphyrinogen III + H2O (R03165, EC 4.2.1.75). Catalysed by uroporphyrinogen-III synthase: A0U91_04080.
7. Uroporphyrinogen III => Coproporphyrinogen III. Uroporphyrinogen III <=> Coproporphyrinogen III + 4 CO2 (R03197, EC 4.1.1.37). Catalysed by uroporphyrinogen decarboxylase: A0U91_08440.
8. Coproporphyrinogen III => Protoporphyrinogen IX. Coproporphyrinogen III + Oxygen <=> Protoporphyrinogen IX + 2 CO2 + 2 H2O (R03220, EC 1.3.3.3). Catalysed by coproporphyrinogen III oxidase: A0U91_04040. Alternatively: Coproporphyrinogen III + 2 S-Adenosyl-L-methionine <=> Protoporphyrinogen IX + 2 CO2 + 2 L-Methionine + 2 5'-Deoxyadenosine (R06895, EC 1.3.98.3). Catalysed by oxygen-independent coproporphyrinogen III oxidase: A0U91_09270.
9. Protoporphyrinogen IX => Protoporphyrin. Protoporphyrinogen IX + 3 Acceptor <=> Protoporphyrin + 3 Reduced acceptor (R12605, EC 1.3.99.-). Catalysed by protoporphyrinogen IX oxidase: A0U91_08430.
10. Protoporphyrin => Heme. Protoporphyrin + Fe2+ <=> Heme + 2 H+ (R00310, EC 4.98.1.1). Catalysed by protoporphyrin/coproporphyrin ferrochelatase: hemH (A0U91_07660).

Cobalamin biosynthesis, aerobic, uroporphyrinogen III => precorrin 2 => cobyrinate a,c-diamide (module M00925, partly present):
1. Uroporphyrinogen III => Precorrin 2. Reaction R03194 (A0U91_03205), as in step 1 of module M00924.
2. Precorrin 2 => Precorrin 3A. S-Adenosyl-L-methionine + Precorrin 2 <=> S-Adenosyl-L-homocysteine + Precorrin 3A + H+ (R03948, EC 2.1.1.130). Catalysed by precorrin-2/cobalt-factor-2 C20-methyltransferase: A0U91_12280.
3. Precorrin 3A => Precorrin 3B. Precorrin 3A + Oxygen + NADH + H+ <=> Precorrin 3B + NAD+ + H2O (R05217, EC 1.14.13.83). Catalysed by precorrin-3B synthase: A0U91_12270.
4. Precorrin 3B => Precorrin 4. S-Adenosyl-L-methionine + Precorrin 3B <=> S-Adenosyl-L-homocysteine + Precorrin 4 (R05180, EC 2.1.1.131). Catalysed by precorrin-3B C17-methyltransferase / cobalt-factor III methyltransferase: A0U91_12285.
5. Precorrin 4 => Precorrin 5. S-Adenosyl-L-methionine + Precorrin 4 <=> S-Adenosyl-L-homocysteine + Precorrin 5 (R05181, EC 2.1.1.133). Catalysed by precorrin-4/cobalt-precorrin-4 C11-methyltransferase: A0U91_12305.
6. Precorrin 5 => Precorrin 6X. Reaction R05219. No gene is listed for this step.
7. Precorrin 6X => Precorrin 6Y. Reaction R05150. No gene is listed for this step.
8. Precorrin 6Y => Precorrin 8X. 2 S-Adenosyl-L-methionine + Precorrin 6Y <=> 2 S-Adenosyl-L-homocysteine + Precorrin 8X + CO2 (R05149, EC 2.1.1.132). Catalysed by precorrin-6B C5,15-methyltransferase / cobalt-precorrin-6B C5,C15-methyltransferase: A0U91_12295.
9. Precorrin 8X <=> Hydrogenobyrinate (R05177, EC 5.4.99.61). Catalysed by precorrin-8X/cobalt-precorrin-8 methylmutase: cobH.
10. Hydrogenobyrinate => Hydrogenobyrinate a,c diamide. Reaction R05224. No gene is listed for this step.
11. Hydrogenobyrinate a,c diamide => Cob(II)yrinate a,c diamide. Hydrogenobyrinate a,c diamide + Cobalt ion + ATP + H2O <=> Cob(II)yrinate a,c diamide + Orthophosphate + ADP + H+ (R05227, EC 6.6.1.2). Catalysed by cobaltochelatase CobS: A0U91_02595; cobaltochelatase CobT: A0U91_02600.

Further reactions:
Coproporphyrin III => Fe-coproporphyrin III. Fe-coproporphyrin III + 2 H+ <=> Coproporphyrin III + Fe2+ (R11329, EC 4.99.1.9). Catalysed by protoporphyrin/coproporphyrin ferrochelatase: hemH.
Glycine => 5-Aminolevulinate. Succinyl-CoA + Glycine <=> 5-Aminolevulinate + CoA + CO2 (R00830, EC 2.3.1.37). Catalysed by 5-aminolevulinate synthase: A0U91_08655.
Sirohydrochlorin => Siroheme. Siroheme + 2 H+ <=> Fe2+ + Sirohydrochlorin (R02864, EC 4.99.1.4). Catalysed by uroporphyrin-III C-methyltransferase / precorrin-2 dehydrogenase / sirohydrochlorin ferrochelatase: A0U91_03205.
Cob(I)yrinate a,c diamide => Adenosyl cobyrinate a,c diamide. Cob(I)yrinate a,c diamide + ATP <=> Adenosyl cobyrinate a,c diamide + Triphosphate (R05220, EC 2.5.1.17). Catalysed by cob(I)alamin adenosyltransferase: A0U91_10610.
Uroporphyrinogen I => Coproporphyrinogen I. Uroporphyrinogen I <=> Coproporphyrinogen I + 4 CO2 (R04972, EC 4.1.1.37). Catalysed by uroporphyrinogen decarboxylase: A0U91_08440.
Fe2+ => Fe3+. Oxygen + 4 Fe2+ + 4 H+ <=> 4 Fe3+ + 2 H2O (R00078, EC 1.16.3.1). Catalysed by bacterioferritin: A0U91_07120.
Heme => Heme O. Heme + H2O + trans,trans-Farnesyl diphosphate <=> Heme O + Diphosphate (R07411, EC 2.5.1.141). Catalysed by heme o synthase: A0U91_13530.
Heme O => Heme A. Heme O + H2O + 2 Acceptor <=> Heme A + 2 Reduced acceptor (R07412, EC 1.17.99.9). Catalysed by heme a synthase: A0U91_08880.
Heme => Biliverdin-IX-delta + Fe2+. Heme + 3 Reduced acceptor + 3 Oxygen <=> Biliverdin-IX-delta + CO + Fe2+ + 3 Acceptor + 3 H2O (R11816, EC 1.14.99.58). Catalysed by heme oxygenase (biliverdin-IX-beta and delta-forming): A0U91_14455.
Heme => Biliverdin-IX-beta + Fe2+. Heme + 3 Reduced acceptor + 3 Oxygen <=> Biliverdin-IX-beta + CO + Fe2+ + 3 Acceptor + 3 H2O (R11817, EC 1.14.99.58). Catalysed by heme oxygenase (biliverdin-IX-beta and delta-forming): A0U91_14455.
Cob(I)alamin => Cobamide coenzyme. ATP + Cob(I)alamin <=> Triphosphate + Cobamide coenzyme (R01492, EC 2.5.1.17). Catalysed by cob(I)alamin adenosyltransferase: A0U91_10610.
Cobinamide => Adenosyl cobinamide. ATP + Cobinamide <=> Triphosphate + Adenosyl cobinamide (R07268, EC 2.5.1.17). Catalysed by cob(I)alamin adenosyltransferase: A0U91_10610.

Modules complete in this genome:
Cobalamin biosynthesis, cobyrinate a,c-diamide => cobalamin (M00122)
